Carbohydrate-active enzymes of one genome, by CAZy family (locus or protein name [GenBank protein]).
Glycoside Hydrolases (GH) in 46 proteins; GlycosylTransferases (GT) in 27 proteins; Polysaccharide Lyases (PL) in 3 proteins; Carbohydrate Esterases (CE) in 6 proteins; Auxiliary Activitys (AA) in 1 proteins; Carbohydrate-Binding Modules (CBM) in 19 proteins

GH1
  ACS18Q_09180 [XZC28525.1]
  ACS18Q_09480 [XZC28582.1]
GH2
  ACS18Q_07700 [XZC28245.1]
GH3
  ACS18Q_11790 (NagZ) [XZC28989.1]
GH5+CBM10+CBM10
  ACS18Q_19795 [XZC31210.1]
GH5+CBM27
  ACS18Q_19805 [XZC31212.1]
GH9
  ACS18Q_12180 [XZC29063.1]
GH13
  ACS18Q_19765 [XZC31204.1]
  ACS18Q_20810 [XZC31400.1]
  ACS18Q_03730 (TreC) [XZC30192.1]
GH13+CBM20
  ACS18Q_03245 [XZC30103.1]
GH18+CBM5
  ACS18Q_15040 [XZC31698.1]
GH19
  ACS18Q_15830 (TssI) [XZC31849.1]
GH20
  ACS18Q_11200 [XZC28880.1]
  ACS18Q_12190 [XZC29065.1]
  ACS18Q_05740 [XZC30573.1]
GH23
  ACS18Q_00800 [XZC29684.1]
  ACS18Q_09815 [XZC30958.1]
  ACS18Q_03520 (MltF) [XZC30152.1]
  ACS18Q_01820 (MltC) [XZC29843.1]
  ACS18Q_11755 (SltY) [XZC28982.1]
  ACS18Q_11720 [XZC28975.1]
GH23+CBM50+CBM50+CBM50
  ACS18Q_11285 [XZC28896.1]
GH24
  ACS18Q_20075 [XZC31262.1]
  ACS18Q_17110 [XZC32089.1]
GH32
  ACS18Q_09095 [XZC28509.1]
GH36
  ACS18Q_08420 [XZC28385.1]
GH38
  ACS18Q_15930 (MngB) [XZC31865.1]
GH42
  ACS18Q_06290 [XZC30673.1]
GH43
  ACS18Q_05345 [XZC30495.1]
GH53
  ACS18Q_06285 [XZC30672.1]
GH73
  ACS18Q_11085 (FlgJ) [XZC28859.1]
GH77
  ACS18Q_14945 (MalQ) [XZC31679.1]
GH94
  ACS18Q_12195 [XZC29066.1]
GH102
  ACS18Q_02940 (MltA) [XZC30045.1]
GH103
  ACS18Q_04495 [XZC30331.1]
GH105
  ACS18Q_16045 (BglB) [XZC31888.1]
GH130
  ACS18Q_19830 [XZC31217.1]
  ACS18Q_19825 [XZC31216.1]
GHnc
  ACS18Q_07255 [XZC30853.1]
  ACS18Q_02265 [XZC29918.1]
GT1
  ACS18Q_12665 [XZC29155.1]
GT2
  ACS18Q_09025 [XZC28498.1]
  ACS18Q_00750 [XZC29674.1]
  ACS18Q_19305 [XZC31117.1]
GT4
  ACS18Q_19295 [XZC31115.1]
  ACS18Q_00610 [XZC29647.1]
  ACS18Q_19300 [XZC31116.1]
  ACS18Q_00745 [XZC29673.1]
  ACS18Q_00615 [XZC29648.1]
  ACS18Q_00760 [XZC29676.1]
  ACS18Q_00765 [XZC29677.1]
  ACS18Q_00635 [XZC29651.1]
GT5
  ACS18Q_08580 (GlgA) [XZC30943.1]
GT9
  ACS18Q_00625 [XZC29649.1]
  ACS18Q_00650 [XZC29654.1]
  ACS18Q_00645 (WaaF) [XZC29653.1]
GT19
  ACS18Q_11330 (LpxB) [XZC28904.1]
GT28
  ACS18Q_02435 (MurG) [XZC29949.1]
GT30
  ACS18Q_00640 (WaaA) [XZC29652.1]
GT51
  ACS18Q_19930 (MtgA) [XZC31236.1]
  ACS18Q_12245 (MrcB) [XZC29075.1]
  ACS18Q_13425 [XZC29293.1]
GT119
  ACS18Q_02430 (FtsW) [XZC29948.1]
  ACS18Q_03825 (RodA) [XZC30206.1]
GT121
  ACS18Q_00655 [XZC29655.1]
GT122
  ACS18Q_00755 (fragment) [XZC29675.1]
GTnc
  ACS18Q_22040 [XZC31634.1]
PL2
  ACS18Q_15965 [XZC31872.1]
PL9
  ACS18Q_15995 [XZC31878.1]
PL22
  ACS18Q_15950 [XZC31869.1]
CE4
  ACS18Q_18300 (PuuE) [XZC32311.1]
CE8+CE12
  ACS18Q_16005 [XZC31880.1]
CE9
  ACS18Q_05200 (NagA) [XZC30467.1]
  ACS18Q_04050 (NagA) [XZC30247.1]
CE11
  ACS18Q_02460 (LpxC) [XZC29954.1]
AA10+CBM5
  ACS18Q_15910 [XZC32417.1]
CBM5+GH18
  ACS18Q_19085 [XZC31075.1]
CBM34+GH13
  ACS18Q_03285 [XZC30110.1]
CBM41+CBM41+CBM48+GH13
  ACS18Q_13760 (PulA) [XZC29354.1]
CBM48+GH13
  ACS18Q_14950 (GlgB) [XZC31680.1]
  ACS18Q_15100 (GlgX) [XZC31709.1]
CBM50
  ACS18Q_14970 [XZC31684.1]
  ACS18Q_15300 [XZC31749.1]
  ACS18Q_02145 (NlpD) [XZC29902.1]
  ACS18Q_00195 [XZC29578.1]
CBM50+CBM50+CBM50
  ACS18Q_01245 [XZC29753.1]
CBM69
  ACS18Q_03255 [XZC30105.1]
CBMnc
  ACS18Q_15295 [XZC31748.1]

Together, these records describe Vibrio sp. Vf1514.